One subsystem of EMBL GEMs Actinopolyspora mortivallis DSM 44261 HS 1, a genome-scale metabolic model of Actinopolyspora mortivallis DSM 44261 HS 1: 3 reactions and 1 gene.
The model file names no subsystems; reactions are grouped by the subsystem or pathway that their identifiers have in BiGG, VMH, KEGG or MetaCyc, so a group may be only a fragment of its pathway.

reaction | equation | compartment | EC | gene rule | PMID
Galactose 1 phosphate uridylyltransferase | Alpha-D-Galactose 1-phosphate + H+ + UTP ⇌ Diphosphate + UDPgalactose | cytosol | 2.7.7.64 | WP_019855500.1 | -
Beta-glucuronidase (tryptophanyl) | H2O + Tryptophanyl-beta-D-glucuronide → D-Glucuronate + H+ + L-Tryptophan | cytosol | - | - | -
Glucuronosyltransferase (tryptophanyl) | L-Tryptophan + UDP-D-glucuronate ⇌ UDP + Tryptophanyl-beta-D-glucuronide | cytosol | - | - | -

Subsystem: Galactose metabolism